L-histidine degradation into L-glutamate in Roseiarcus fermentans

Class: Amino-acid degradation. Proteins placed by automatic annotation (unreviewed entries).

Sub-pathway: N-formimidoyl-L-glutamate from L-histidine
Step 1 of 3: histidine ammonia-lyase (EC 4.3.1.3). Genes: hutH (DFR50_11758, A0A366F934)
  L-histidine = trans-urocanate + NH4(+) [RHEA:21232]
Step 2 of 3: urocanate hydratase (EC 4.2.1.49). Genes: hutU (DFR50_11760, A0A366F945)
  4-imidazolone-5-propanoate = trans-urocanate + H2O [RHEA:13101]
Step 3 of 3: imidazolonepropionase (EC 3.5.2.7). Genes: hutI (DFR50_11757, A0A366F952)
  4-imidazolone-5-propanoate + H2O = N-formimidoyl-L-glutamate [RHEA:23660]
